A KEGG organism pathway
Organism: Streptomyces actuosus (Prokaryotes > Bacteria > Actinomycetota > Streptomyces)
Projected from a reference pathway through KEGG orthologs, so not all of it need apply to this organism.
Only part of this genome's gene assignments is listed here.

[Genes]
DMT42_27865: ribonuclease III [K03685; EC 3.1.26.3]

The pathway described above: Ribosome biogenesis in eukaryotes - Streptomyces actuosus
KEGG pathway sact03008
Class: Genetic Information Processing > Translation
